Organism: Manacus vitellinus. Proteins placed by automatic annotation (unreviewed entries).

Sub-pathway: glutaryl-CoA from L-lysine
Step 1 of 6: saccharopine dehydrogenase (NAD(+), L-glutamate-forming) (EC 1.5.1.9); saccharopine dehydrogenase (NADP(+), L-lysine-forming) (EC 1.5.1.8). Genes: N305_10867 (A0A093Q2K7)
  L-saccharopine + NAD(+) + H2O = (S)-2-amino-6-oxohexanoate + L-glutamate + NADH + H(+) [RHEA:24520]
  L-saccharopine + NADP(+) + H2O = L-lysine + 2-oxoglutarate + NADPH + H(+) [RHEA:19373]

Not placed at a step:
Other members. Genes: N305_01069 (A0A093PYN3)

Pathway: L-lysine degradation via saccharopine pathway (amino-acid degradation) in Manacus vitellinus.
